A KEGG organism pathway
Organism: Mus musculus (house mouse) (Eukaryotes > Animals > Mammals > Rodents)

Interactions and regulation:
Estradiol-17beta binds Esr1/Esr2.
Estradiol-17beta activates Gper1.
Gper1 activates Gnas.
Gnas activates Src and Adcy4 group (Adcy4, Adcy3, Adcy6, Adcy7, Adcy8, Adcy9, Adcy2, Adcy5, Adcy1).
Src activates Mmp2/Mmp9.
Mmp2/Mmp9 activates Hbegf.
Hbegf activates Hbegf.
Hbegf activates Egfr.
Egfr activates Shc1 group (Shc1, Shc3, Shc2, Shc4) and Pik3ca group (Pik3ca, Pik3cd, Pik3r1, Pik3r2, Pik3r3, Pik3cb).
Shc1 group activates Grb2.
Grb2 activates Sos1/Sos2.
Sos1/Sos2 activates Hras/Kras/Nras.
Hras/Kras/Nras activates Raf1.
Raf1 activates Map2k1/Map2k2.
Map2k1/Map2k2 activates Mapk1/Mapk3.
Mapk1/Mapk3 activates Esr1/Esr2 and Atf2 group (Atf2, Atf4, Creb1, Creb3, Atf6b, Creb3l2, Creb3l3, Creb5, Creb3l1, Creb3l4) by phosphorylation.
Esr1/Esr2 binds Fos/Jun/Sp1.
Pik3ca group indirectly activates Akt1/Akt2/Akt3.
Adcy4 group activates 3',5'-Cyclic AMP.
3',5'-Cyclic AMP activates Prkaca/Prkacb.
Prkaca/Prkacb inhibits Raf1.
The complex of Ncoa1/Ncoa2/Ncoa3 + Esr1/Esr2 induces expression of Bcl2, Ebag9, Krt9 group (Krt9, Krt31, Krt10, Krt13, Krt14, Krt15, Krt16, Krt17, Krt18, Krt19, Krt32, Krt33b, Krt34, Krt36, Krt27, Krt39, Krt12, Krt26, Krt40, Krt35, Krt20, Krt42, Krt25, Krt28, Krt33a, Krt24, Krt23), Ctsd, Tff1, Pgr and Greb1.
The complex of Ncoa1/Ncoa2/Ncoa3 + Esr1/Esr2 induces expression of Tff1, Pgr, Tgfa and Rara.
Pomc activates Oprm1.
Oprm1 activates Gnai1 group (Gnai1, Gnai2, Gnai3, Gnao1).
Gnai1 group activates Kcnj3 group (Kcnj3, Kcnj5, Kcnj6, Kcnj9).
4-Aminobutanoate activates Gabbr2/Gabbr1.
Gabbr2/Gabbr1 activates Gnai1 group.
Grm1 activates Gnaq.
Gnaq activates Plcb1 group (Plcb1, Plcb2, Plcb3, Plcb4).
Plcb1 group activates Diacylglycerol and D-myo-Inositol 1,4,5-trisphosphate.
D-myo-Inositol 1,4,5-trisphosphate activates Itpr1/Itpr2/Itpr3.
Diacylglycerol activates Prkcd.
Prkcd activates Adcy4 group.
Prkaca/Prkacb inhibits Kcnj3 group.
Prkaca/Prkacb activates Atf2 group by phosphorylation.
Calcium cation activates Calm1 group (Calm1, Calm2, Calm3, Calm5, Calml3, Calml4, Calm4).
Calm1 group activates Nos3.
Nos3 activates Nitric oxide.
Nitric oxide activates Atf2 group.
Estradiol-17beta activates Esr1/Esr2.
Esr1/Esr2 activates Src.
Src activates Pik3ca group and Hras/Kras/Nras.
Akt1/Akt2/Akt3 activates Nos3.

Genes:
Adcy4 (104110): adenylate cyclase type 4 [K08044; EC 4.6.1.1]
Adcy3 (104111): adenylate cyclase type 3 isoform 1 [K08043; EC 4.6.1.1]
Krt9 (107656): keratin, type I cytoskeletal 9 [K07604]
Raf1 (110157): RAF proto-oncogene serine/threonine-protein kinase isoform 1 [K04366; EC 2.7.11.1]
Adcy6 (11512): adenylate cyclase type 6 isoform 2 [K08046; EC 4.6.1.1]
Adcy7 (11513): adenylate cyclase type 7 [K08047; EC 4.6.1.1]
Adcy8 (11514): adenylate cyclase type 8 isoform 1 [K08048; EC 4.6.1.1]
Adcy9 (11515): adenylate cyclase type 9 isoform 1 [K08049; EC 4.6.1.1]
Akt1 (11651): RAC-alpha serine/threonine-protein kinase isoform 1 [K04456; EC 2.7.11.1]
Akt2 (11652): RAC-beta serine/threonine-protein kinase [K04456; EC 2.7.11.1]
Atf2 (11909): cyclic AMP-dependent transcription factor ATF-2 isoform 1 [K04450]
Atf4 (11911): cyclic AMP-dependent transcription factor ATF-4 [K04374]
Bcl2 (12043): apoptosis regulator Bcl-2 isoform 1 [K02161]
Calm1 (12313): calmodulin-1 isoform 2 [K02183]
Calm2 (12314): calmodulin-2 isoform 1 [K02183]
Calm3 (12315): calmodulin-3 [K02183]
Creb1 (12912): cyclic AMP-responsive element-binding protein 1 isoform A [K05870]
Creb3 (12913): cyclic AMP-responsive element-binding protein 3 [K09048]
Atf6b (12915): cyclic AMP-dependent transcription factor ATF-6 beta [K09049]
Ctsd (13033): cathepsin D precursor [K01379; EC 3.4.23.5]
Egfr (13649): epidermal growth factor receptor isoform 1 precursor [K04361; EC 2.7.10.1]
Esr1 (13982): estrogen receptor isoform 1 [K08550]
Esr2 (13983): estrogen receptor beta isoform 2 [K08551]
Fkbp4 (14228): peptidyl-prolyl cis-trans isomerase FKBP4 [K09571; EC 5.2.1.8]
Fkbp5 (14229): peptidyl-prolyl cis-trans isomerase FKBP5 [K09571; EC 5.2.1.8]
Fos (14281): protein c-Fos [K04379]
Gnai1 (14677): guanine nucleotide-binding protein G(i) subunit alpha-1 [K04630]
Gnai2 (14678): guanine nucleotide-binding protein G(i) subunit alpha-2 [K04630]
Gnai3 (14679): guanine nucleotide-binding protein G(i) subunit alpha-3 [K04630]
Gnao1 (14681): guanine nucleotide-binding protein G(o) subunit alpha isoform B [K04534]
Gnaq (14682): guanine nucleotide-binding protein G(q) subunit alpha [K04634]
Gnas (14683): protein GNAS isoform XLas [K04632]
Grb2 (14784): growth factor receptor-bound protein 2 [K04364]
Grm1 (14816): metabotropic glutamate receptor 1 isoform alpha precursor [K04603]
Hbegf (15200): proheparin-binding EGF-like growth factor precursor [K08523]
Hras (15461): GTPase HRas isoform 1 [K02833]
Hspa8 (15481): heat shock cognate 71 kDa protein isoform 1 [K03283]
Hspa1l (15482): heat shock 70 kDa protein 1-like [K03283]
Hspa1b (15511): heat shock 70 kDa protein 1B [K03283]
Hsp90ab1 (15516): heat shock protein HSP 90-beta [K04079]
Hsp90aa1 (15519): heat shock protein HSP 90-alpha [K04079]
Itpr1 (16438): inositol 1,4,5-trisphosphate receptor type 1 [K04958]
Itpr2 (16439): inositol 1,4,5-trisphosphate receptor type 2 isoform 1 [K04959]
Itpr3 (16440): inositol 1,4,5-trisphosphate receptor type 3 [K04960]
Jun (16476): transcription factor Jun [K04448]
Kcnj3 (16519): G protein-activated inward rectifier potassium channel 1 isoform 1 [K04997]
Kcnj5 (16521): G protein-activated inward rectifier potassium channel 4 isoform 1 [K04999]
Kcnj6 (16522): G protein-activated inward rectifier potassium channel 2 isoform Girk2-1 [K05000]
Kcnj9 (16524): G protein-activated inward rectifier potassium channel 3 [K05002]
Kras (16653): GTPase KRas isoform 2 [K07827]
Krt31 (16660): keratin, type I cuticular Ha1 [K07604]
Krt10 (16661): keratin, type I cytoskeletal 10 [K07604]
Krt13 (16663): keratin, type I cytoskeletal 13 isoform 1 [K07604]
Krt14 (16664): keratin, type I cytoskeletal 14 isoform 1 [K07604]
Krt15 (16665): keratin, type I cytoskeletal 15 [K07604]
Krt16 (16666): keratin, type I cytoskeletal 16 isoform 2 [K07604]
Krt17 (16667): keratin, type I cytoskeletal 17 [K07604]
Krt18 (16668): keratin, type I cytoskeletal 18 [K07604]
Krt19 (16669): keratin, type I cytoskeletal 19 isoform 1 [K07604]
Krt32 (16670): keratin, type I cuticular Ha2 [K07604]
Krt33b (16671): keratin, type I cuticular Ha3-II [K07604]
Krt34 (16672): keratin, type I cuticular Ha4 [K07604]
Krt36 (16673): keratin, type I cuticular Ha6 [K07604]
Krt27 (16675): keratin, type I cytoskeletal 27 [K07604]
Mmp2 (17390): 72 kDa type IV collagenase preproprotein [K01398; EC 3.4.24.24]
Mmp9 (17395): matrix metalloproteinase-9 preproprotein [K01403; EC 3.4.24.35]
Ncoa1 (17977): nuclear receptor coactivator 1 isoform 2 [K09101; EC 2.3.1.48]
Ncoa2 (17978): nuclear receptor coactivator 2 isoform a [K11255]
Ncoa3 (17979): nuclear receptor coactivator 3 isoform 2 [K11256; EC 2.3.1.48]
Nos3 (18127): nitric oxide synthase 3 [K13242; EC 1.14.13.39]
Nras (18176): GTPase NRas [K07828]
Oprm1 (18390): mu-type opioid receptor isoform MOR-1 [K04215]
Pgr (18667): progesterone receptor [K08556]
Pik3ca (18706): phosphatidylinositol 4,5-bisphosphate 3-kinase catalytic subunit alpha isoform [K00922; EC 2.7.1.153]
Pik3cd (18707): phosphatidylinositol 4,5-bisphosphate 3-kinase catalytic subunit delta isoform isoform a [K00922; EC 2.7.1.153]
Pik3r1 (18708): phosphatidylinositol 3-kinase regulatory subunit alpha isoform 2 [K02649]
Pik3r2 (18709): phosphatidylinositol 3-kinase regulatory subunit beta isoform 1 [K02649]
Pik3r3 (18710): phosphatidylinositol 3-kinase regulatory subunit gamma isoform 1 [K02649]
Prkaca (18747): cAMP-dependent protein kinase catalytic subunit alpha isoform 1 [K04345; EC 2.7.11.11]
Prkacb (18749): cAMP-dependent protein kinase catalytic subunit beta isoform 1 [K04345; EC 2.7.11.11]
Prkcd (18753): protein kinase C delta type isoform 2 [K06068; EC 2.7.11.13]
Plcb1 (18795): 1-phosphatidylinositol 4,5-bisphosphate phosphodiesterase beta-1 isoform 1 [K05858; EC 3.1.4.11]
Plcb2 (18796): 1-phosphatidylinositol 4,5-bisphosphate phosphodiesterase beta-2 isoform a [K05858; EC 3.1.4.11]
Plcb3 (18797): 1-phosphatidylinositol 4,5-bisphosphate phosphodiesterase beta-3 isoform a [K05858; EC 3.1.4.11]
Plcb4 (18798): 1-phosphatidylinositol 4,5-bisphosphate phosphodiesterase beta-4 isoform a [K05858; EC 3.1.4.11]
Pomc (18976): pro-opiomelanocortin preproprotein [K05228]
Hspa1a (193740): heat shock 70 kDa protein 1A [K03283]
Rara (19401): retinoic acid receptor alpha isoform 1 [K08527]
Shc1 (20416): SHC-transforming protein 1 isoform a [K06279]
Shc3 (20418): SHC-transforming protein 3 [K17448]
Sos1 (20662): son of sevenless homolog 1 [K03099]
Sos2 (20663): son of sevenless homolog 2 [K03099]
Sp1 (20683): transcription factor Sp1 [K04684]
Src (20779): proto-oncogene tyrosine-protein kinase Src isoform 2 [K05704; EC 2.7.10.2]
Creb3l2 (208647): cyclic AMP-responsive element-binding protein 3-like protein 2 [K09048]
Creb3l3 (208677): cyclic AMP-responsive element-binding protein 3-like protein 3 [K09048]
Adcy2 (210044): adenylate cyclase type 2 [K08042; EC 4.6.1.1]
Shc2 (216148): SHC-transforming protein 2 [K17447]
Tff1 (21784): trefoil factor 1 precursor [K22456]
Tgfa (21802): protransforming growth factor alpha isoform 1 preproprotein [K08774]
Hsp90b1 (22027): endoplasmin precursor [K09487]
Adcy5 (224129): adenylate cyclase type 5 isoform 1 [K08045; EC 4.6.1.1]
Creb5 (231991): cyclic AMP-responsive element-binding protein 5 isoform 1 [K09047]
Krt39 (237934): keratin, type I cytoskeletal 39 [K07604]
Akt3 (23797): RAC-gamma serine/threonine-protein kinase [K04456; EC 2.7.11.1]
Gabbr2 (242425): gamma-aminobutyric acid type B receptor subunit 2 precursor [K04615]
Map2k1 (26395): dual specificity mitogen-activated protein kinase kinase 1 isoform 1 [K04368; EC 2.7.12.2]
Map2k2 (26396): dual specificity mitogen-activated protein kinase kinase 2 isoform 1 [K04369; EC 2.7.12.2]
Mapk1 (26413): mitogen-activated protein kinase 1 [K04371; EC 2.7.11.24]
Mapk3 (26417): mitogen-activated protein kinase 3 [K04371; EC 2.7.11.24]
Creb3l1 (26427): cyclic AMP-responsive element-binding protein 3-like protein 1 [K09048]
Krt12 (268482): keratin, type I cytoskeletal 12 [K07604]
Greb1 (268527): protein GREB1 isoform 1 [K27477]
Shc4 (271849): SHC-transforming protein 4 [K17449]
Krt26 (320864): keratin, type I cytoskeletal 26 [K07604]
Krt40 (406221): keratin, type I cytoskeletal 40 isoform 1 [K07604]
Adcy1 (432530): adenylate cyclase type 1 [K08041; EC 4.6.1.1]
Calm5 (494124): calmodulin 5 [K02183]
Krt35 (53617): keratin, type I cuticular Ha5 [K07604]
Gabbr1 (54393): gamma-aminobutyric acid type B receptor subunit 1 isoform 1 precursor [K04615]
Ebag9 (55960): receptor-binding cancer antigen expressed on SiSo cells [K22455]
Krt20 (66809): keratin, type I cytoskeletal 20 [K07604]
Krt42 (68239): keratin, type I cytoskeletal 42 [K07604]
Calml3 (70405): calmodulin-like protein 3 [K02183]
Krt25 (70810): keratin, type I cytoskeletal 25 [K07604]
Krt28 (70843): keratin, type I cytoskeletal 28 [K07604]
Krt33a (71888): keratin, type I cuticular Ha3-I [K07604]
Pik3cb (74769): phosphatidylinositol 4,5-bisphosphate 3-kinase catalytic subunit beta isoform [K00922; EC 2.7.1.153]
Calml4 (75600): calmodulin-like protein 4 isoform a [K02183]
Krt24 (75706): keratin, type I cytoskeletal 24 [K07604]
Gper1 (76854): G-protein coupled estrogen receptor 1 [K04246]
Creb3l4 (78284): cyclic AMP-responsive element-binding protein 3-like protein 4 isoform 1 [K09048]
Calm4 (80796): calmodulin-4 [K02183]
Krt23 (94179): keratin, type I cytoskeletal 23 [K07604]

Compounds on the reference map, across all species:
Calcium cation; Diacylglycerol; Potassium cation; 4-Aminobutanoate; Nitric oxide; 3',5'-Cyclic AMP; Estradiol-17beta; D-myo-Inositol 1,4,5-trisphosphate

The pathway described above: Estrogen signaling pathway - Mus musculus (house mouse)
KEGG pathway mmu04915
Class: Organismal Systems > Endocrine system

Estrogens are steroid hormones that regulate a plethora of physiological processes in mammals, including reproduction, cardiovascular protection, bone integrity, cellular homeostasis, and behavior. Estrogen mediates its cellular actions through two signaling pathways classified as "nuclear-initiated steroid signaling" and "membrane-initiated steroid signaling". In the "nuclear" pathway, estrogen binds either ERalpha or ERbeta, which in turn translocates to the nucleus, binds DNA at ERE elements and activates the expression of ERE-dependent genes. In "membrane" pathway, Estrogen can exert its actions through a subpopulation of ER at the plasma membrane (mER) or novel G-protein coupled E2 receptors (GPER). Upon activation of these receptors various signaling pathways (i.e. Ca2+, cAMP, protein kinase cascades) are rapidly activated and ultimately influence downstream transcription factors.

Related pathways:
MAPK signaling pathway; Calcium signaling pathway; PI3K-Akt signaling pathway; Vascular smooth muscle contraction; GABAergic synapse; Ovarian steroidogenesis

References:
Zhang D and Trudeau VL. Integration of membrane and nuclear estrogen receptor signaling. Comp Biochem Physiol A Mol Integr Physiol 144:306-15 (2006) doi:10.1016/j.cbpa.2006.01.025
Roepke TA et al. Cross-talk between membrane-initiated and nuclear-initiated oestrogen signalling in the hypothalamus. J Neuroendocrinol 21:263-70 (2009) doi:10.1111/j.1365-2826.2009.01846.x
McCarthy MM. The two faces of estradiol: effects on the developing brain. Neuroscientist 15:599-610 (2009) doi:10.1177/1073858409340924
Kelly MJ and Ronnekleiv OK. Membrane-initiated estrogen signaling in hypothalamic neurons. Mol Cell Endocrinol 290:14-23 (2008) doi:10.1016/j.mce.2008.04.014
Kelly MJ et al. Estrogen signaling in the hypothalamus. Vitam Horm 71:123-45 (2005) doi:10.1016/S0083-6729(05)71005-0
Raz L et al. Rapid estrogen signaling in the brain. Neurosignals 16:140-53 (2008) doi:10.1159/000111559
Malyala A et al. Estrogen modulation of hypothalamic neurons: activation of multiple signaling pathways and gene expression changes. Steroids 70:397-406 (2005) doi:10.1016/j.steroids.2005.03.004
Qiu J et al. Rapid signaling of estrogen in hypothalamic neurons involves a novel G-protein-coupled estrogen receptor that activates protein kinase C. J Neurosci 23:9529-40 (2003) doi:10.1523/JNEUROSCI.23-29-09529.2003
Kelly MJ et al. Estrogen modulation of G-protein-coupled receptor activation of potassium channels in the central nervous system. Ann N Y Acad Sci 1007:6-16 (2003) doi:10.1196/annals.1286.001
Meyer MR et al. Non-genomic regulation of vascular cell function and growth by estrogen. Mol Cell Endocrinol 308:9-16 (2009) doi:10.1016/j.mce.2009.03.009
do Nascimento GR et al. Research into Specific Modulators of Vascular Sex Hormone Receptors in the Management of Postmenopausal Cardiovascular Disease. Curr Hypertens Rev 5:283-306 (2009) doi:10.2174/157340209789587717
Bjornstrom L and Sjoberg M. Mechanisms of estrogen receptor signaling: convergence of genomic and nongenomic actions on target genes. Mol Endocrinol 19:833-42 (2005) doi:10.1210/me.2004-0486
Manavathi B and Kumar R. Steering estrogen signals from the plasma membrane to the nucleus: two sides of the coin. J Cell Physiol 207:594-604 (2006) doi:10.1002/jcp.20551
Prossnitz ER and Barton M. The G-protein-coupled estrogen receptor GPER in health and disease. Nat Rev Endocrinol 7:715-26 (2011) doi:10.1038/nrendo.2011.122
Meyer MR et al. The G protein-coupled estrogen receptor GPER/GPR30 as a regulator of cardiovascular function. Vascul Pharmacol 55:17-25 (2011) doi:10.1016/j.vph.2011.06.003
Maggiolini M and Picard D. The unfolding stories of GPR30, a new membrane-bound estrogen receptor. J Endocrinol 204:105-14 (2010) doi:10.1677/JOE-09-0242
Prossnitz ER and Maggiolini M. Mechanisms of estrogen signaling and gene expression via GPR30. Mol Cell Endocrinol 308:32-8 (2009) doi:10.1016/j.mce.2009.03.026
Kelly MJ et al. Rapid effects of estrogen on G protein-coupled receptor activation of potassium channels in the central nervous system (CNS). J Steroid Biochem Mol Biol 83:187-93 (2002) doi:10.1016/S0960-0760(02)00249-2
Paech K et al. Differential ligand activation of estrogen receptors ERalpha and ERbeta at AP1 sites. Science 277:1508-10 (1997) PMID:9278514
Razandi M et al. Proximal events in signaling by plasma membrane estrogen receptors. J Biol Chem 278:2701-12 (2003) doi:10.1074/jbc.M205692200
Roepke TA et al. Genes associated with membrane-initiated signaling of estrogen and energy homeostasis. Endocrinology 149:6113-24 (2008) doi:10.1210/en.2008-0769
Thomas C and Gustafsson JA. The different roles of ER subtypes in cancer biology and therapy. Nat Rev Cancer 11:597-608 (2011) doi:10.1038/nrc3093
